# Multi-process regulation > UPR (Unfolded Protein Response) signalling > IRE1-bZIP60 pathway > transcription factor (bZIP60)

Organism: Spirodela polyrhiza
Source: MapMan bin assignment (PLAZA 5.0)

Genes assigned to this bin (1):
- Spipo12G0039800

Identifier: 27.11.1.2
Parent bin: Multi-process regulation > UPR (Unfolded Protein Response) signalling > IRE1-bZIP60 pathway
